Ketogluconate Metabolism (SMP0463592)

Organism: Bacteroides sp. D1
Category: Metabolite Pathway / Metabolic
Propagated by homology from SMP0002017

Description:
The ketogluconate metabolism starts with the degradation of 2,5-didehydro-D-gluconate either through a NADPH dependent 2,5-diketo-D-gluconate reductase resulting in the release of a NADP and 5-dehydro-D-gluconate or through a NADPH dependent 2,5-diketo-D-gluconate reductase protein complex resulting in the release of a NADP and a 2-keto-L-gulonate. The 2-keto-L-gulonate interacts with a NADPH 2-keto-L-gulonate reductase resulting in a NADP and a L-idonate. The L-idonate interacts with a NADP L-idonate 5-dehydrogenase resulting in the release of hydrogen ion, a NADPH and a 5-dehydro-D-gluconate. The 5-dehydro-D-gluconate interacts with a NADPH driven 5-keto-D-gluconate 5-reductase resulting in the release of a NADP and a D-gluconate. The other way to produce D-gluconate is by having 2,5-Didehydro-D-gluconate interacting with a NADPH and hydrogen ion resulting in the release of a NADP and a 2-keto-D-gluconate which then interact with NADPH a 2-keto-D-gluconate reductase resulting in a NADP and a D-gluconate The D-gluconate is phosphorylated by an ATP driven D-gluconate kinase resulting in a ADP, a hydrogen ion and a D-gluconate 6-phosphate. This compound can either join the Entner-Doudoroff pathway or be metabolized by a NADP dependent 6-phosphogluconate dehydrogenase resulting in a NADPH, a carbon dioxide and a D-ribulose 5-phosphate. The Entner-doudoroff pathway is dehydrated by a phosphogluconate dehydratase resulting in a water molecule and a 2-dehydro-3-deoxy-D-gluconate 6-phosphate. This compound then interacts with a 2-keto-3-deoxygluconate 6-phosphate aldolase resulting in a D-glyceraldehyde 3-phosphate and a pyruvic acid. The d-glyceraldehyde 3-phosphate is incorporated into a glycolysis while the pyruvic acid is decarboxylated into acetyl CoA

Compounds and other labels in the diagram:
2,5-Diketo-D-gluconate; 2-Keto-3-deoxy-6-phosphogluconic acid; 2-Keto-L-gluconate; 5-Keto-D-gluconate; Adenosine diphosphate; Adenosine triphosphate; Carbon dioxide; D-Glyceraldehyde 3-phosphate; D-Ribulose 5-phosphate; gluconate 6-phosphate; Gluconic acid; Hydrogen Ion; L-Idonate; NADP; NADPH; Pyruvic acid; Water